A KEGG organism pathway
Organism: Streptacidiphilus sp. P02-A3a (Prokaryotes > Bacteria > Actinomycetota > Streptacidiphilus)
Derived from the reference map by orthology, which does not show that the pathway is active here.

[Reactions]
* dTDP-glucose => dTDP-4-oxo-6-deoxy-D-glucose. dTDP-glucose <=> dTDP-4-oxo-6-deoxy-D-glucose + H2O (R06513, EC 4.2.1.46). Catalysed by dTDP-glucose 4,6-dehydratase: GXP74_17525, rfbB (GXP74_35355).
* dTDP-3-amino-2,3,6-trideoxy-4-keto-D-glucose => dTDP-3-amino-2,3,6-trideoxy-C-methyl-D-erythro-hexopyranos-4-ulose. dTDP-3-amino-2,3,6-trideoxy-4-keto-D-glucose + S-Adenosyl-L-methionine <=> dTDP-3-amino-2,3,6-trideoxy-C-methyl-D-erythro-hexopyranos-4-ulose + S-Adenosyl-L-homocysteine (R06627). Catalysed by methylation protein EvaC: GXP74_25465.
* Malonyl-CoA => 3,5-Dihydroxyphenylacetyl-CoA. 4 Malonyl-CoA <=> 3,5-Dihydroxyphenylacetyl-CoA + 3 CoA + 4 CO2 + H2O (R06625, EC 2.3.1.246). Catalysed by 3,5-dihydroxyphenylacetyl-CoA synthase: GXP74_22695; isomerase DpgB: GXP74_22700; dehydration protein DpgD: GXP74_22710.
* 3,5-Dihydroxyphenylacetyl-CoA => 3,5-Dihydroxyphenylglyoxylate. 3,5-Dihydroxyphenylacetyl-CoA + Oxygen <=> 3,5-Dihydroxyphenylglyoxylate + CoA (R06624, EC 1.13.11.80). Catalysed by (3,5-dihydroxyphenyl)acetyl-CoA 1,2-dioxygenase: GXP74_22705.
* 3,5-Dihydroxyphenylglyoxylate => 3,5-Dihydroxy-phenylglycine. 3,5-Dihydroxy-phenylglycine + 2-Oxoglutarate <=> 3,5-Dihydroxyphenylglyoxylate + L-Glutamate (R06634, EC 2.6.1.103). Catalysed by (S)-3,5-dihydroxyphenylglycine transaminase: GXP74_22690, GXP74_26135.
* L-Tyrosine + 4-Hydroxyphenylglyoxylate => 3-(4-Hydroxyphenyl)pyruvate + L-4-Hydroxyphenylglycine. 4-Hydroxyphenylglyoxylate + L-Tyrosine <=> L-4-Hydroxyphenylglycine + 3-(4-Hydroxyphenyl)pyruvate (R06626, EC 2.6.1.103). Catalysed by (S)-3,5-dihydroxyphenylglycine transaminase: GXP74_22690, GXP74_26135.
* 3-(4-Hydroxyphenyl)pyruvate => (S)-4-Hydroxymandelate. 3-(4-Hydroxyphenyl)pyruvate + Oxygen <=> (S)-4-Hydroxymandelate + CO2 (R06632, EC 1.13.11.46). Catalysed by 4-hydroxymandelate synthase: hppD (GXP74_15495), hppD (GXP74_26090).
* (S)-4-Hydroxymandelate => 4-Hydroxyphenylglyoxylate. (S)-4-Hydroxymandelate + Oxygen <=> 4-Hydroxyphenylglyoxylate + Hydrogen peroxide (R06633, EC 1.1.3.46). Catalysed by 4-hydroxymandelate oxidase: GXP74_15535, GXP74_26120, GXP74_29210.

This pathway is Biosynthesis of vancomycin group antibiotics - Streptacidiphilus sp. P02-A3a.
KEGG pathway strh01055
Class: Metabolism > Metabolism of terpenoids and polyketides
